Organism: Spongiactinospora rosea. Proteins placed by automatic annotation (unreviewed entries).

Sub-pathway: FAD from FMN
Step 1 of 1: FAD synthase (EC 2.7.7.2); riboflavin kinase (EC 2.7.1.26). Genes: DP939_40825 (A0A366LMD0)
  FMN + ATP + H(+) = FAD + diphosphate [RHEA:17237]
  riboflavin + ATP = FMN + ADP + H(+) [RHEA:14357]

Pathway: FAD biosynthesis (cofactor biosynthesis) in Spongiactinospora rosea.
